Organism: Ruegeria arenilitoris. Proteins placed by automatic annotation (unreviewed entries).

Sub-pathway: dTMP from thymine
Step 1 of 2: thymidine phosphorylase (EC 2.4.2.4); pyrimidine-nucleoside phosphorylase (EC 2.4.2.2). Genes: deoA (RUA8715_01180, A0A238JYR8)
  thymidine + phosphate = 2-deoxy-alpha-D-ribose 1-phosphate + thymine [RHEA:16037]

Pathway: dTMP biosynthesis via salvage pathway (pyrimidine metabolism) in Ruegeria arenilitoris.
